Organism: Trochodendron aralioides
Source: MapMan bin assignment (PLAZA 5.0)

Genes assigned to this bin (3):
- TAR636G3345
- TAR633G1678
- TAR623G0741

MapMan bin: Cellular respiration > oxidative phosphorylation > cytochrome c reductase complex > component QCR9
Identifier: 2.4.3.8
Parent bin: Cellular respiration > oxidative phosphorylation > cytochrome c reductase complex
